phaeogem Hapterophycus canaliculatus MALE: anandamide biosynthesis I
Organism: Hapterophycus canaliculatus
5 reactions and 53 genes.

- an N-arachidonoyl-phosphatidylethanolamine + H2O => anandamide + a phosphatidate + H+ in the cytosol. RXN-20502, encoded by (H_canaliculatus_M_contigs34705_1_1) or (H_canaliculatus_M_contigs54872_1_1).
- a 1-arachidonoyl-2-acyl-sn-glycerol 3-phosphate + H2O => a 1-arachidonoyl-2-acyl-sn-glycerol + phosphate in the cytosol. RXN-20514, encoded by (H_canaliculatus_M_contigs4878_1_1) or (H_canaliculatus_M_contigs1201_1_1) or (H_canaliculatus_M_contigs26064_1_1) or (H_canaliculatus_M_contigs31793_1_1) or (H_canaliculatus_M_contigs61427_1_1) or (H_canaliculatus_M_contigs73560_1_1).
- a 1-arachidonoyl-2-acyl-sn-glycerol + CDP-choline => a 1-arachidonoyl-2-acyl-sn-glycero-3-phosphocholine + CMP + H+ in the cytosol. diacylglycerol cholinephosphotransferase, encoded by (H_canaliculatus_M_contigs192_2_1) or (H_canaliculatus_M_contigs10384_1_1) or (H_canaliculatus_M_contigs19461_1_1 and H_canaliculatus_M_contigs1761_1_1) or (H_canaliculatus_M_contigs21936_1_1 and H_canaliculatus_M_contigs43598_1_1 and H_canaliculatus_M_contigs42208_1_1) or (H_canaliculatus_M_contigs19461_1_1) or (H_canaliculatus_M_contigs192_2_1 and H_canaliculatus_M_contigs10384_1_1).
- sn-glycero-3-phospho-N-(arachidonoyl)ethanolamine + H2O => anandamide + sn-glycerol 3-phosphate + H+ in the cytosol. RXN-20556, encoded by (H_canaliculatus_M_contigs58413_1_1) or (H_canaliculatus_M_contigs36621_1_1) or (H_canaliculatus_M_contigs2064_1_1) or (H_canaliculatus_M_contigs22977_2_1 and H_canaliculatus_M_contigs3457_2_1 and H_canaliculatus_M_contigs3245_1_1 and H_canaliculatus_M_contigs7774_1_1 and H_canaliculatus_M_contigs40724_2_1 and H_canaliculatus_M_contigs48004_1_1 and H_canaliculatus_M_contigs43553_1_1 and H_canaliculatus_M_contigs25376_1_1 and H_canaliculatus_M_contigs9854_1_1 and H_canaliculatus_M_contigs2770_1_1 and H_canaliculatus_M_contigs11058_1_2 and H_canaliculatus_M_contigs5149_1_1 and H_canaliculatus_M_contigs698_3_1 and H_canaliculatus_M_contigs21510_1_1 and H_canaliculatus_M_contigs16814_1_1 and H_canaliculatus_M_contigs2840_2_1 and H_canaliculatus_M_contigs56195_1_1 and H_canaliculatus_M_contigs6003_2_1 and H_canaliculatus_M_contigs3550_1_1 and H_canaliculatus_M_contigs11315_1_1 and H_canaliculatus_M_contigs24466_1_1 and H_canaliculatus_M_contigs19405_1_1) or (H_canaliculatus_M_contigs18771_1_1) or (H_canaliculatus_M_contigs36621_1_1 and H_canaliculatus_M_contigs19958_1_1) or (H_canaliculatus_M_contigs9211_1_1 and H_canaliculatus_M_contigs1755_1_1) or (H_canaliculatus_M_contigs46043_1_1).
- an N-arachidonoyl-phosphatidylethanolamine + H2O => an N-arachidonoyl-1-lysophosphatidylethanolamine + a fatty acid + H+ in the cytosol. RXN-20560, encoded by (H_canaliculatus_M_contigs21367_1_1 and H_canaliculatus_M_contigs25681_1_1) or (H_canaliculatus_M_contigs1317_1_1) or (H_canaliculatus_M_contigs6230_1_1) or (H_canaliculatus_M_contigs21367_1_1) or (H_canaliculatus_M_contigs9641_1_1) or (H_canaliculatus_M_contigs12658_1_1) or (H_canaliculatus_M_contigs61110_1_1 and H_canaliculatus_M_contigs41371_1_1).

Genes: H_canaliculatus_M_contigs34705_1_1, H_canaliculatus_M_contigs54872_1_1, H_canaliculatus_M_contigs192_2_1, H_canaliculatus_M_contigs10384_1_1, H_canaliculatus_M_contigs19461_1_1, H_canaliculatus_M_contigs1761_1_1, H_canaliculatus_M_contigs21936_1_1, H_canaliculatus_M_contigs43598_1_1, H_canaliculatus_M_contigs42208_1_1, H_canaliculatus_M_contigs4878_1_1, H_canaliculatus_M_contigs1201_1_1, H_canaliculatus_M_contigs26064_1_1, H_canaliculatus_M_contigs31793_1_1, H_canaliculatus_M_contigs61427_1_1, H_canaliculatus_M_contigs73560_1_1, H_canaliculatus_M_contigs58413_1_1, H_canaliculatus_M_contigs36621_1_1, H_canaliculatus_M_contigs2064_1_1, H_canaliculatus_M_contigs22977_2_1, H_canaliculatus_M_contigs3457_2_1, H_canaliculatus_M_contigs3245_1_1, H_canaliculatus_M_contigs7774_1_1, H_canaliculatus_M_contigs40724_2_1, H_canaliculatus_M_contigs48004_1_1, H_canaliculatus_M_contigs43553_1_1, H_canaliculatus_M_contigs25376_1_1, H_canaliculatus_M_contigs9854_1_1, H_canaliculatus_M_contigs2770_1_1, H_canaliculatus_M_contigs11058_1_2, H_canaliculatus_M_contigs5149_1_1, H_canaliculatus_M_contigs698_3_1, H_canaliculatus_M_contigs21510_1_1, H_canaliculatus_M_contigs16814_1_1, H_canaliculatus_M_contigs2840_2_1, H_canaliculatus_M_contigs56195_1_1, H_canaliculatus_M_contigs6003_2_1, H_canaliculatus_M_contigs3550_1_1, H_canaliculatus_M_contigs11315_1_1, H_canaliculatus_M_contigs24466_1_1, H_canaliculatus_M_contigs19405_1_1, H_canaliculatus_M_contigs18771_1_1, H_canaliculatus_M_contigs19958_1_1, H_canaliculatus_M_contigs9211_1_1, H_canaliculatus_M_contigs1755_1_1, H_canaliculatus_M_contigs46043_1_1, H_canaliculatus_M_contigs21367_1_1, H_canaliculatus_M_contigs25681_1_1, H_canaliculatus_M_contigs1317_1_1, H_canaliculatus_M_contigs6230_1_1, H_canaliculatus_M_contigs9641_1_1, H_canaliculatus_M_contigs12658_1_1, H_canaliculatus_M_contigs61110_1_1, H_canaliculatus_M_contigs41371_1_1